Glycine cleavage in Pradoshia D12

Genome GCF_008935075.1 (Bacilli); 5 of 5 orthologous groups present.

- GcvP1, Glycine cleavage system protein P (pyridoxal-binding), N-terminal domain (COG0403; EC 1.4.4.2): F7984_RS13455 (WP_066105037.1, 448 aa)
  N(6)-[(R)-lipoyl]-L-lysyl-[glycine-cleavage complex H protein] + glycine + H(+) = N(6)-[(R)-S(8)-aminomethyldihydrolipoyl]-L-lysyl-[glycine-cleavage complex H protein] + CO2
- GcvP2, Glycine cleavage system protein P (pyridoxal-binding), C-terminal domain (COG1003; EC 1.4.4.2): F7984_RS13450 (WP_066105034.1, 485 aa)
  N(6)-[(R)-lipoyl]-L-lysyl-[glycine-cleavage complex H protein] + glycine + H(+) = N(6)-[(R)-S(8)-aminomethyldihydrolipoyl]-L-lysyl-[glycine-cleavage complex H protein] + CO2
- GcvT, Glycine cleavage system protein T (aminomethyltransferase) (COG0404; EC 2.1.2.10): F7984_RS13460 (WP_066105042.1, 372 aa)
  N(6)-[(R)-S(8)-aminomethyldihydrolipoyl]-L-lysyl-[protein] + (6S)-5,6,7,8-tetrahydrofolate = N(6)-[(R)-dihydrolipoyl]-L-lysyl-[protein] + (6R)-5,10-methylene-5,6,7,8-tetrahydrofolate + NH4(+)
- GcvH, Glycine cleavage system protein H (lipoate-binding) (COG0509): F7984_RS16535 (WP_066106469.1, 127 aa)
- Lpd, Dihydrolipoyl dehydrogenase (COG1249; EC 1.8.1.4): F7984_RS06085 (WP_066100846.1, 469 aa), F7984_RS10440 (WP_139891844.1, 637 aa), F7984_RS13170 (WP_066104904.1, 473 aa)
  N(6)-[(R)-dihydrolipoyl]-L-lysyl-[protein] + NAD(+) = N(6)-[(R)-lipoyl]-L-lysyl-[protein] + NADH + H(+)
